One subsystem of EMBL GEMs Saccharibacter floricola DSM 15669, a genome-scale metabolic model of Saccharibacter floricola DSM 15669: 11 reactions and 6 genes.
The model file names no subsystems; reactions are grouped by the subsystem or pathway that their identifiers have in BiGG, VMH, KEGG or MetaCyc, so a group may be only a fragment of its pathway.

1. Glycolaldehyde dehydrogenase, EC 1.2.1.21
   Glycolaldehyde + H2O + NAD+ => Glycolate + 2 H+ + NADH  (cytosol)

2. 2-amino-4-hydroxy-6-hydroxymethyldihydropteridine diphosphokinase
   ATP + 2 Amino 4 hydroxy 6 hydroxymethyl 7 8 dihydropteridine => AMP + H+ + 2 Amino 4 hydroxy 6 hydroxymethyl 7 8 dihydropteridine diphosphate  (cytosol)
   Genes: WP_018980489.1

3. Dihydropteroate synthase, EC 2.5.1.15
   4-Aminobenzoate + 2 Amino 4 hydroxy 6 hydroxymethyl 7 8 dihydropteridine diphosphate => Dihydropteroate + Diphosphate  (cytosol)
   Genes: WP_018980487.1

4. Methylenetetrahydrofolate dehydrogenase (NADP), EC 1.5.1.5
   5,10-Methylenetetrahydrofolate + NADP+ <=> 5,10-Methenyltetrahydrofolate + NADPH  (cytosol)
   Genes: WP_018980770.1

5. Methenyltetrahydrofolate cyclohydrolase, EC 3.5.4.9
   H2O + 5,10-Methenyltetrahydrofolate <=> 10-Formyltetrahydrofolate + H+  (cytosol)
   Genes: WP_018980770.1

6. Tetrahydrofolate aminomethyltransferase, EC 2.1.2.10
   H2O + 5,10-Methenyltetrahydrofolate => 5-Formyltetrahydrofolate + H+  (cytosol)
   Genes: WP_018979369.1

7. Aminomethyltransferase, EC 2.1.2.10
   5-Formyltetrahydrofolate + H+ => H2O + 5,10-Methenyltetrahydrofolate  (cytosol)
   Genes: WP_018980309.1

8. 5 formethyltetrahydrofolate cyclo ligase, EC 6.3.3.2
   5-Formyltetrahydrofolate + ATP => ADP + 5,10-Methenyltetrahydrofolate + Phosphate  (cytosol)
   Genes: WP_018980309.1

9. 5-Formyltetrahydrofolate, EC 2.1.2.5
   5-Formyltetrahydrofolate + L-Glutamate + H+ => 5,6,7,8-Tetrahydrofolate + N-Formyl-L-glutamate  (cytosol)

10. 5,10-methylenetetrahydrofolate reductase (NADH), EC 1.5.1.20
   2 H+ + 5,10-Methylenetetrahydrofolate + NADH => 5-Methyltetrahydrofolate + NAD+  (cytosol)
   Genes: WP_018980115.1

11. 5,10-methylenetetrahydrofolate reductase (NADH), EC 1.5.1.20
   H+ + 5,10-Methylenetetrahydrofolate + NADH => 5-Methyltetrahydrofolate + NAD+  (cytosol)
   Genes: WP_018980115.1

Genes: WP_018980487.1, WP_018980309.1, WP_018980489.1, WP_018980770.1, WP_018980115.1, WP_018979369.1

Subsystem: Folate Metabolism